A KEGG organism pathway
Organism: Ectothiorhodospira haloalkaliphila (Prokaryotes > Bacteria > other Gammaproteobacteria > Ectothiorhodospira)
The steps and any description are KEGG's general ones. This genome's genes are matched to them by orthology.
Only part of this genome's gene assignments is listed here.

[Genes]
  M911_01265: general secretion pathway protein GspE [K02454; EC 7.4.2.8]
  secA (M911_02745): preprotein translocase subunit SecA [K03070; EC 7.4.2.8]
  M911_16660: preprotein translocase subunit SecB [K03071]
  secD (M911_10840): preprotein translocase subunit SecD [K03072]
  secF (M911_10835): preprotein translocase subunit SecF [K03074]
  M911_02450: type I secretion protein TolC [K12340]
  M911_08845: hypothetical protein [K12340]
  M911_09715: transporter [K12340]
  M911_11660: type I secretion protein TolC [K12340]

This pathway is Bacterial secretion system - Ectothiorhodospira haloalkaliphila.
KEGG pathway hhc03070
Class: Environmental Information Processing > Membrane transport
